D-gluconate degradation in Ploceus nigricollis

Class: Carbohydrate acid metabolism. Proteins placed by automatic annotation (unreviewed entries).

Member: gluconokinase (EC 2.7.1.12). Genes: Idnk (PLONIG_R08886, A0A7L0YUQ4)
  D-gluconate + ATP = 6-phospho-D-gluconate + ADP + H(+) [RHEA:19433]
